# Amino acid metabolism > pyruvate group amino acid biosynthesis > pyruvate-derived amino acids > leucine > isopropylmalate isomerase heterodimer > small subunit

Organism: Arabidopsis thaliana
Source: MapMan bin assignment (MapMan store resource 532)

Genes assigned to this bin (3):
- AT2G43090 (Aconitase/3-isopropylmalate dehydratase protein)
- IPMI1 (isopropylmalate isomerase 1)
- IPMI2 (isopropylmalate isomerase 2)

Identifier: 4.3.2.5.2.2
Parent bin: Amino acid metabolism > pyruvate group amino acid biosynthesis > pyruvate-derived amino acids > leucine > isopropylmalate isomerase heterodimer
